Organism: Panicum hallii ("FIL2")

Inferred computationally, by protein orthology, from the curated rice pathway; names of forms and residue numbers follow that pathway's proteins.

Steps in order:

Reaction 1: Allene-oxide cyclase
Reaction: 12,13(S)-epoxylinolenate => 12-oxo-cis-10,15-phytodienoate
Compartment: cytosol
Catalyst: GQ55_9G432400, allene-oxide cyclase activity (EC 5.3.99.6)
Where:
  12,13(S)-epoxylinolenate = (9Z,13S,15Z)-12,13-epoxyoctadeca-9,11,15-trienoic acid
  12-oxo-cis-10,15-phytodienoate = (15Z)-12-oxophyto-10,15-dienoic acid
Followed by: step 2

Reaction 2: 12-oxophytodienoate reductase
Reaction: NADPH + 12-oxo-cis-10,15-phytodienoate + H+ => NADP+ + 3-oxo-2-(cis-2'-pentenyl)-cyclopentane-1-octanoate
Compartment: cytosol
Catalyst: GQ55_6G218800, 12-oxophytodienoate reductase activity (EC 1.3.1.42)
Where:
  3-oxo-2-(cis-2'-pentenyl)-cyclopentane-1-octanoate = 8-[(1R,2R)-3-oxo-2-{(Z)-pent-2-en-1-yl}cyclopentyl]octanoic acid

Reaction 3: a phosphatidylcholine+H2O->a 1-acyl-2-lyso-glycerophosphocholine+linolenate
Reaction: PC + H2O => 1-acylglycerophosphocholine + ALA
Compartment: cytosol
Catalyst: phospholipase, A2-type glycerophospholipase activity (EC 3.1.1.4)
Where:
  PC = 1,2-diacyl-sn-glycero-3-phosphocholine
  ALA = alpha-linolenic acid
  phospholipase = any of GQ55_9G117100, GQ55_8G199100, GQ55_1G450600
Followed by: step 4

Reaction 4: O2+linolenate->13-HPOT
Reaction: ALA + O2 => 13-HPOT
Compartment: cytosol
Catalyst: Linoleate 13S-lipoxygenase., linoleate 13S-lipoxygenase activity (EC 1.13.11.12)
Where:
  13-HPOT = (9Z,11E,13S,15Z)-13-hydroperoxyoctadeca-9,11,15-trienoic acid
  Linoleate 13S-lipoxygenase. = any of GQ55_9G592200, GQ55_7G157700, GQ55_1G070000, GQ55_6G248300

Genes (9): GQ55_1G070000, GQ55_1G450600, GQ55_6G218800, GQ55_6G248300, GQ55_7G157700, GQ55_8G199100, GQ55_9G117100, GQ55_9G432400, GQ55_9G592200

These steps make up the pathway: Jasmonic acid biosynthesis
Plant Reactome R-PHA-1119332; GO: jasmonic acid biosynthetic process (GO:0009695)

Part of: Hormone signaling, transport, and metabolism